One subsystem of EMBL GEMs Catellicoccus marimammalium M35 04 3, a genome-scale metabolic model of Catellicoccus marimammalium M35 04 3: 17 reactions and 14 genes.
The model file names no subsystems; reactions are grouped by the subsystem or pathway that their identifiers have in BiGG, VMH, KEGG or MetaCyc, so a group may be only a fragment of its pathway.

- L-Aspartate + GTP + IMP → N6-(1,2-Dicarboxyethyl)-AMP + GDP + 2 H+ + Phosphate in the cytosol. Adenylosuccinate synthase (EC 6.3.4.4), encoded by WP_009491373.1.
- N6-(1,2-Dicarboxyethyl)-AMP ⇌ AMP + Fumarate in the cytosol. Adenylsuccinate lyase (EC 4.3.2.2), encoded by WP_009491375.1.
- (S)-2-[5-Amino-1-(5-phospho-D-ribosyl)imidazole-4-carboxamido]succinate ⇌ 5-Amino-1-(5-Phospho-D-ribosyl)imidazole-4-carboxamide + Fumarate in the cytosol. Adenylosuccinate lyase (EC 4.3.2.2), encoded by WP_009491375.1.
- 5-amino-1-(5-phospho-D-ribosyl)imidazole-4-carboxylate ⇌ 5-phosphoribosyl-5-carboxyaminoimidazole in the cytosol. Phosphoribosylaminoimidazole carboxylase (mutase rxn) (EC 5.4.99.18), no gene assigned.
- ATP + Aminoimidazole-riboside → ADP + 5-amino-1-(5-phospho-D-ribosyl)imidazole + H+ in the cytosol. Aminoimidazole riboside kinase, no gene assigned.
- 5-amino-1-(5-phospho-D-ribosyl)imidazole + ATP + Bicarbonate → 5-phosphoribosyl-5-carboxyaminoimidazole + ADP + H+ + Phosphate in the cytosol. Phosphoribosylaminoimidazole carboxylase (EC 6.3.4.18), encoded by WP_083848956.1.
- L-Aspartate + Carbamoyl phosphate → N-Carbamoyl-L-aspartate + H+ + Phosphate in the cytosol. Aspartate carbamoyltransferase (EC 2.1.3.2), encoded by WP_009488740.1.
- (S)-Dihydroorotate + H2O ⇌ N-Carbamoyl-L-aspartate + H+ in the cytosol. Dihydroorotase (EC 3.5.2.3), encoded by WP_009488738.1.
- ATP + L-Glutamine + H2O + UTP → ADP + CTP + L-Glutamate + 2 H+ + Phosphate in the cytosol. CTP synthase (glutamine) (EC 6.3.4.2), encoded by WP_009491736.1.
- (S)-Dihydroorotate + O2 → Hydrogen peroxide + Orotate in the cytosol. Dihydoorotic acid dehydrogenase  irreversible (EC 1.3.99.11), encoded by WP_009488734.1 and WP_009488736.1.
- Orotidine 5'-phosphate + Diphosphate ⇌ Orotate + 5-Phospho-alpha-D-ribose 1-diphosphate in the cytosol. Orotate phosphoribosyltransferase (EC 2.4.2.10), encoded by WP_009488730.1.
- H2O + IMP ⇌ 5-Formamido-1-(5-phospho-D-ribosyl)imidazole-4-carboxamide in the cytosol. IMP cyclohydrolase (EC 3.5.4.10), no gene assigned.
- H2O + IMP + NAD+ → H+ + NADH + Xanthosine 5'-phosphate in the cytosol. IMP dehydrogenase (EC 1.1.1.205), encoded by WP_009491383.1.
- ATP + L-Glutamine + H2O + Xanthosine 5'-phosphate → AMP + L-Glutamate + GMP + 2 H+ + Diphosphate in the cytosol. GMP synthase (EC 6.3.5.2), encoded by WP_009491922.1 or WP_040388539.1.
- DATP + GMP ⇌ DADP + GDP in the cytosol. Guanylate kinase  GMPdATP (EC 2.7.4.8), encoded by WP_009488348.1.
- H+ + Orotidine 5'-phosphate → CO2 + UMP in the cytosol. Orotidine-5'-phosphate decarboxylase (EC 4.1.1.23), encoded by WP_009488732.1.
- 5-amino-1-(5-phospho-D-ribosyl)imidazole-4-carboxylate + L-Aspartate + ATP → (S)-2-[5-Amino-1-(5-phospho-D-ribosyl)imidazole-4-carboxamido]succinate + ADP + H+ + Phosphate in the cytosol. Phosphoribosylaminoimidazolesuccinocarboxamide synthase (EC 6.3.2.6), no gene assigned.

Genes: WP_009491375.1, WP_009491373.1, WP_083848956.1, WP_009488740.1, WP_009491736.1, WP_009488734.1, WP_009488736.1, WP_009488738.1, WP_009488348.1, WP_009491922.1, WP_040388539.1, WP_009491383.1, WP_009488732.1, WP_009488730.1

Subsystem: Purine and Pyrimidine Biosynthesis